Notch signaling
Mus musculus pathway, WikiPathways WP61
This pathway was inferred from Homo sapiens pathway WP61.gpml (WP61_r137144) with a 94.0% conversion rate.
Classified as: Notch signaling pathway

The Notch pathway is an evolutionally conserved signaling pathway which plays an important role in diverse developmental and physiological processes. These include cell-fate determination, tissue patterning and morphogenesis, cell differentiation, proliferation and cell death. The Notch pathway is named after the Drosophila mutants that showed irregular notches of missing tissue at the insect wing blade tips. The Notch gene was cloned in 1985. Proteins of the Notch families are single-pass transmembrane proteins that function both as cell surface receptors and nuclear transcriptional regulators. Four Notch receptors (Notch 1-4) have been identified in mammals. Mature Notch receptors are non-covalent heterodimers consisting of an extracellular subunit (NEC) and a transmembrane subunit (NTM). NEC possess multiple EGF-like repeats and three specialized Lin-Notch repeats (LNR) that forms a tight hydrophobic interaction with extracellular stump of NTM. This region masks an A disintegrin and metalloprotease (ADAM) cleavage site. The region where these two subunits interact is called the heterodimerization domain (HD). Notch ligands are also transmembrane proteins with multiple EGF-like repeats, a short cytoplasmic tail and a specialized delta-serrate-lag2 (DSL) domain at the N-terminus. There are five canonical Notch ligands i.e. Jagged (JAG1 and JAG2), Delta-like (DLL1, DLL3, DLL4) in mammals. Notch signaling activation occurs upon ligand-receptor binding, which are expressed on two adjacent cells. Ligand binding causes dissociation of NEC from NTM, unmasking the ADAM cleavage site. The NEC fragment is trans- endocytosed into the ligand expressing cells. The full-length receptor minus the NEC fragment is cleaved at the membrane by ADAM17 generating an intermediate, Notch extracellular truncation (NEXT). This is further cleaved by γ-secretase that generates an active Notch intracellular fragment (NIC) or Notch intracellular domain (NICD). The γ-secretase complex is composed of PSEN1, PSEN2, PSENEN, NCSTN and APH1 (A or B). Following these two cleavage steps, the NICD is released into the cytoplasm and translocates into the nucleus to regulate transcription of Notch target genes. Upon translocation into the nucleus, NICD binds to RBPJ which is a constitutive repressor of Notch signaling. RBPJ represses Notch target gene expression by recruiting a co-repressor complex, which includes NCOR1, NCOR2, SNW1, CIR, HDAC1, HDAC2, SPEN and FHL1 and SAP30. NICD binding to RBPJ replaces the co-repressor complex with a co-activator complex which includes MAML1-3, EP300 and SNW1. Primary Notch target genes include two families of transcriptional factors Hes, including HES1 and HES5 as well as Hey including HEY1 and HEY2. Other Notch target genes include CCND1, CDKN1A, GATA3 and PTCRA. CNTN1 acts as a functional ligand of Notch. This trans-extracellular interaction causes γ-secretase-dependent nuclear translocation of the NICD. This signaling is involved in oligodendrocyte precursor cell differentiation and upregulation of myelin-related protein MAG. In addition to the canonical Notch pathway, there is increasing evidence showing RBPJ independent non-canonical pathways. been fully characterized. Physical interaction of NOTCH-1IC with LCK- PI3K may mediate non-nuclear cross-talk with AKT, leading to survival signaling. Notch stimulation through AKT pathway leads to down regulation of MYC expression. Activation of SRC/STAT3 pathway by Notch signaling is dependent on the expression of Notch effector HES1 transcription factor. The induction of HES1 enhanced SRC phosphorylation. This activated SRC kinase was found to be responsible for the enhanced phosphorylation of STAT3. The HES1 and HES5 proteins associate with and facilitate the complex formation between JAK2 and STAT3, thus promoting STAT3 phosphorylation and activation. The activated STAT3 translocates from the cytoplasm to the nucleus and induces transcriptional activation of target gene expression (including HIF1A).

Please access this pathway at NetSlim database.

If you use this pathway, please cite following paper:
Kandasamy, K., Mohan, S. S., Raju, R., Keerthikumar, S., Kumar, G. S. S., Venugopal, A. K., Telikicherla, D., Navarro, J. D., Mathivanan, S., Pecquet, C., Gollapudi, S. K., Tattikota, S. G., Mohan, S., Padhukasahasram, H., Subbannayya, Y., Goel, R., Jacob, H. K. C., Zhong, J., Sekhar, R., Nanjappa, V., Balakrishnan, L., Subbaiah, R., Ramachandra, Y. L., Rahiman, B. A., Prasad, T. S. K., Lin, J., Houtman, J. C. D., Desiderio, S., Renauld, J., Constantinescu, S. N., Ohara, O., Hirano, T., Kubo, M., Singh, S., Khatri, P., Draghici, S., Bader, G. D., Sander, C., Leonard, W. J. and Pandey, A. (2010). NetPath: A public resource of curated signal transduction pathways.  Genome Biology . 11:R3.

Interactions (the order is not curated; it follows the arrows of the diagram):
1. (Itch, Numb) -> (Notch1, Notch2, NOTCH4, Notch3) (NUMB interacts with ITCH and cooperatively induce and enhance the ubiquitination of Notch 1 in HEK 293T cells and jurkat cells.)
2. (Notch1, Notch2, NOTCH4, Notch3) -> Lck
3. (Notch1, Notch2, NOTCH4, Notch3) -> (Notch1, Notch2, NOTCH4, Notch3) (dashed line; Translocation of NOTCH1 from Plasma membrane to Nucleus.The intracellular domain of NOTCH1 (NICD) translocates to nucleus.; Translocation of NOTCH2 from Plasma membrane to Nucleus.The intracellular domain of NOTCH2 (NICD) translocates to nucleus.; Translocation of NOTCH3 from Plasma membrane to Nucleus.The intracellular domain of NOTCH2 (NICD) translocates to nucleus.; Translocation of NOTCH4 from Plasma membrane to Nucleus.The intracellular domain of NOTCH2 (NICD) translocates to nucleus.)
4. Lck -> Pik3r1 (dashed line)
5. (Notch1, Notch2, NOTCH4, Notch3) -> Rbpj (NOTCH1 intracellular domain interacts with RBPJ.; NOTCH2 intracellular domain interacts with RBPJ in HEK-293 cells, NIH 3T3 cells and CHO cells.; NOTCH3 intracellular domain interacts with RBPJ in HEK-293 cells, NIH 3T3 cells and CHO cells.; NOTCH4 intracellular domain interacts with RBPJ in HEK-293 cells, NIH 3T3 cells and CHO cells.)
6. (Notch1, Notch2, NOTCH4, Notch3) -> Numbl (NUMBL interacts with NOTCH1.)
7. Adam17 -> (Notch1, Notch2, NOTCH4, Notch3) (Stimulation of Notch1 receptor with ligand JAG1 induces proteolytic cleavage at the A1710, V17111 site at the extracellular domain in bone marrow derived monocytic precursor cells.)
8. (Fbxw7, Cul1, Skp1) -> (Notch1, Notch2, NOTCH4, Notch3) (Ubiquitination of NOTCH1 by SKP1A_CUL1_FBXW7.; Intracellular domain of NOTCH1 interacts with FBXW7; Ubiquitination of NOTCH4 by SKP1A_CUL1_FBXW7.; FBXW7 interacts with NOTCH4 through the WD40 repeats in Bosc23 cells.)
9. (Aph1b, Aph1a, Ncstn, Psenen, Psen1, PSEN1) -> (Notch1, Notch2, NOTCH4, Notch3)
10. Src {P} -> Stat3 (dashed line; NOTCH stimulation leads to SRC mediated phosphorylation of STAT3 on Tyr 705 and its subsequent translocation in HeLa cells.)
11. Stat3 -> Stat3 (dashed line)
12. Stat3 drives transcription or translation of Hif1a RNA (Notch Signaling Stimulates HIF1-α Gene Expression in HeLa cells.)
13. (Tle1, Hes6, Hes1) -> Jak2
14. (Tle1, Hes6, Hes1) -> Hes1 (On stimulation with notch ligands, HEY2 interacts with HES1 in 293T cells.)
15. Pik3r2 -> Akt1 (dashed line)
16. Akt1 -> Mtor (dashed line)
17. Mtor -> AKT dependent (dashed line)
18. vesicle is linked to Ligand
19. Gsk3b -> (Notch1, Notch2, NOTCH4, Notch3)
20. Hey2 -> (Fhl4, Hdac2, Hdac1, Ncor2, Ncor1, Spen, Sap30, Cir1 (Cirsr)) (On stimulation with notch ligands, HEY2 interacts with NCOR1 in 293T cells.)
21. (Fhl4, Hdac2, Hdac1, Ncor2, Ncor1, Spen, Sap30, Cir1 (Cirsr)) -> Rbpj (RBPJ interacts with FHL1 in 293T cells.; RBPJ interacts with CIR in the Vero cells.; RBPJ interacts with SPEN in the NIH3T3 and HEK-293 cells.; RBPJ interacts with NCOR1 in the NIH3T3 cells.; RBPJ interacts with NCOR2 in the NIH3T3 cells.; RBPJ interacts with HDAC1 in the NIH3T3 cells.)
22. MAGEA1 -> Snw1 (MAGEA1 interacts with SNW1 in COS-7 cells.)
23. Snw1 -> (Notch1, Notch2, NOTCH4, Notch3, Rbpj)
24. (Notch1, Notch2, NOTCH4, Notch3, Rbpj) -> (Maml1, Maml2, Maml3, Ep300) (NOTCH1 intracellular domain-RBPJ interacts with MAML1 in a ternary complex in vitro.; Stimulation with Delta1 and Jagged2 on binding with NOTCH1 leads to NOTCH1 intracellular domain-RBPJ interaction with MAML2 to form a ternary complex in COS-7 cells, U20S cells.; Stimulation with Delta1 and Jagged2 on binding with NOTCH1 leads to NOTCH1 intracellular domain-RBPJ interaction with MAML3 to form a ternary complex in COS-7 cells, U20S cells.; Stimulation with Delta1 and Jagged2 on binding with NOTCH2 leads to NOTCH2 intracellular domain-RBPJ interacts with MAML2 to form a ternary complex in COS-7 cells, U20S cells.; Stimulation with Delta1 and Jagged2 on binding with NOTCH2 leads to NOTCH2 intracellular domain-RBPJ interaction with MAML3 to form a ternary complex in COS-7 cells, U20S cells.; Stimulation with Delta1 and Jagged2 on binding with NOTCH3 leads to NOTCH3 intracellular domain-RBPJ interaction with MAML2 to form a ternary complex in COS-7 cells, U20S cells.; Stimulation with Delta1 and Jagged2 on binding with NOTCH3 leads to NOTCH3 intracellular domain-RBPJ interaction with MAML3 to form a ternary complex in COS-7 cells, U20S cells.; Stimulation with Delta1 and Jagged2 on binding with NOTCH4 leads to NOTCH4 intracellular domain-RBPJ interaction with MAML2 to form a ternary complex in COS-7 cells, U20S cells.; Stimulation with Delta1 and Jagged2 on binding with NOTCH4 leads to NOTCH4 intracellular domain-RBPJ interaction with MAML3 to form a ternary complex in COS-7 cells, U20S cells.; EP300 interacts with NOTCH1 in HEK-293 cells.)
25. (Notch1, Notch2, NOTCH4, Notch3, Rbpj) -> Dtx1 + Nfkb1
26. Hdac1 -> Ncor2 (HDAC1 interacts with NCOR2 in NIH–3T3 and 293T cells.)
27. Hdac2 -> Cir1 (Cirsr) (CIR interacts with HDAC2 in the Vero cells.)
28. Ring1 -> Fhl4 (RING1 interacts with FHL1 in 293T cells.)
29. (Maml1, Maml2, Maml3, Ep300) drives transcription or translation of Hey2 RNA (this step -> Ptcra RNA (transcription/translation); this step -> Gata3 RNA (transcription/translation); this step -> Hey1 RNA (transcription/translation); this step -> Hes1 RNA (transcription/translation))
30. Ep300 -> Maml1

Genes and proteins (60): Ptcra, Cdkn1a, Maml1, Gata3, Notch1, Notch2, Notch4, Notch3, Maml2, Ccnd1, Aph1b, Aph1a, Ncstn, Psenen, Psen1, Maml3, Gsk3b, Ring1, Fhl4, Hdac2, Hdac1, Hey1, Hes5, Ep300, Ncor2, Ncor1, Spen, Snw1, Dll4, Dll3, Dll1, Jag2, Jag1, Adam17, Rbpj, Sap30, Cirsr, Fbxw7, Cul1, Skp1, Itch, Numb, Tle1, Nfkb1, Pik3r2, Pik3r1, Lck, Magea1, Akt1, Myc, Mtor, Jak2, Stat3, Hes6, Hes1, Numbl, Dtx1, Hif1a, Src, Hey2

Diagram labels: Notch signaling pathway; Legend; mRNA; Protein; Enzyme complex; Protein-protein interaction; Protein-protein dissociation; Leads to through unknown mechanism; Positive regulation of gene expression; Negative regulation of gene expression; Auto catalysis; Acetylation; Deacetylation; Phosphorylation; Dephosphorylation; Sumoylation; Desumoylation; Ubiquitination; Deubiquitination; Methylation; Demethylation; Palmitoylation; Proteolytic cleavage; Inhibition; Transport; Induced catalysis; Translocation; Plasma membrane; Cytoplasm; Extracellular; Endosome; Endoplasmic reticulum; Golgi apparatus; Mitochondrion; Nucleus
References:
- Kandasamy K et al. (2010) NetPath: a public resource of curated signal transduction pathways. Genome Biol. PMID 20067622